EMBL GEMs Thermodesulfobacterium hveragerdense DSM 12571: Citric Acid Cycle
Organism: Thermodesulfobacterium hveragerdense DSM 12571
7 reactions and 7 genes.
The model file names no subsystems; reactions are grouped by the subsystem or pathway that their identifiers have in BiGG, VMH, KEGG or MetaCyc, so a group may be only a fragment of its pathway.

- Fumarate + H2O <-> L-Malate in the cytosol. Fumarase (EC 4.2.1.2), encoded by WP_028840921.1 and WP_028841532.1.
- L-Malate + NAD+ <-> H+ + NADH + Oxaloacetate in the cytosol. Malate dehydrogenase (EC 1.1.1.37), encoded by WP_028840806.1 or WP_051173142.1.
- Acetyl-CoA + H2O + Oxaloacetate -> Citrate + CoA + H+ in the cytosol. Citrate synthase (EC 2.3.3.3), encoded by WP_028840587.1.
- Citrate <-> Isocitrate in the cytosol. Aconitase (EC 4.2.1.3), encoded by WP_028840952.1.
- Cis-Aconitate + H2O <-> Isocitrate in the cytosol. Aconitase (half-reaction B, Isocitrate hydro-lyase) (EC 4.2.1.3), encoded by WP_028840952.1.
- Isocitrate + NADP+ <-> 2-Oxoglutarate + CO2 + NADPH in the cytosol. Isocitrate dehydrogenase (NADP) (EC 1.1.1.42), encoded by WP_028841058.1.
- Citrate <-> Cis-Aconitate + H2O in the cytosol. Aconitase (half-reaction A, Citrate hydro-lyase) (EC 4.2.1.3), encoded by WP_028840952.1.